Target: Arid3c
Organism: Rattus norvegicus (translated from human by orthology)
Identifier: D3ZQB1

Regulation collected from pathway and interaction resources:
Nr1i2 (Nuclear receptor subfamily 1 group I member 2) induces transcription of Arid3c [HTRI, HTRIdb, DoRothEA confidence D; PMID 19129222]